LPS lipid A biosynthesis in Thiopseudomonas alkaliphila

Class: Bacterial outer membrane biogenesis. Proteins placed by automatic annotation (unreviewed entries).

Member: UDP-N-acetylglucosamine diphosphorylase (EC 2.7.7.23); glucosamine-1-phosphate N-acetyltransferase (EC 2.3.1.157). Genes: glmU (AKN88_06395, A0A0K1XEC6)
  N-acetyl-alpha-D-glucosamine 1-phosphate + UTP + H(+) = UDP-N-acetyl-alpha-D-glucosamine + diphosphate [RHEA:13509]
  alpha-D-glucosamine 1-phosphate + acetyl-CoA = N-acetyl-alpha-D-glucosamine 1-phosphate + CoA + H(+) [RHEA:13725]
Member: UDP-3-O-(3-hydroxymyristoyl)glucosamine N-acyltransferase (EC 2.3.1.191). Genes: lpxD (AKN88_02040, A0A0K1XCD4)
  a UDP-3-O-[(3R)-3-hydroxyacyl]-alpha-D-glucosamine + a (3R)-hydroxyacyl-[ACP] = a UDP-2-N,3-O-bis[(3R)-3-hydroxyacyl]-alpha-D-glucosamine + holo-[ACP] + H(+) [RHEA:53836]
Member: lipid-A-disaccharide synthase (EC 2.4.1.182). Genes: lpxB (AKN88_02025, A0A0K1XBS8)
  a lipid X + a UDP-2-N,3-O-bis[(3R)-3-hydroxyacyl]-alpha-D-glucosamine = a lipid A disaccharide + UDP + H(+) [RHEA:67828]
